EMBL GEMs Paenalcaligenes hominis 15S00501: Cofactor and Prosthetic Group Biosynthesis
Organism: Paenalcaligenes hominis 15S00501
111 reactions and 82 genes.
The model file names no subsystems; reactions are grouped by the subsystem or pathway that their identifiers have in BiGG, VMH, KEGG or MetaCyc, so a group may be only a fragment of its pathway.

1. 4-amino-4-deoxychorismate synthase, EC 2.6.1.85
   Chorismate + L-Glutamine → 4-amino-4-deoxychorismate + L-Glutamate  (cytosol)
   Genes: WP_077733791.1

2. 4-aminobenzoate synthase, EC 4.1.3.38
   4-amino-4-deoxychorismate → 4-Aminobenzoate + H+ + Pyruvate  (cytosol)
   Genes: WP_077733169.1 or WP_077733790.1 or WP_077733791.1

3. 1-deoxy-D-xylulose 5-phosphate synthase, EC 2.2.1.7
   Glyceraldehyde 3-phosphate + H+ + Pyruvate → CO2 + 1-deoxy-D-xylulose 5-phosphate  (cytosol)
   Genes: WP_077734829.1

4. 1-deoxy-D-xylulose reductoisomerase, EC 1.1.1.267
   1-deoxy-D-xylulose 5-phosphate + H+ + Nicotinamide adenine dinucleotide phosphate - reduced → 2-C-methyl-D-erythritol 4-phosphate + Nicotinamide adenine dinucleotide phosphate  (cytosol)
   Genes: WP_077733179.1

5. 2-C-methyl-D-erythritol 4-phosphate cytidylyltransferase, EC 2.7.7.60
   2-C-methyl-D-erythritol 4-phosphate + CTP + H+ → 4-(cytidine 5'-diphospho)-2-C-methyl-D-erythritol + Diphosphate  (cytosol)
   Genes: WP_077733691.1

6. 4-(cytidine 5'-diphospho)-2-C-methyl-D-erythritol kinase, EC 2.7.1.148
   4-(cytidine 5'-diphospho)-2-C-methyl-D-erythritol + ATP → 2-phospho-4-(cytidine 5'-diphospho)-2-C-methyl-D-erythritol + ADP + H+  (cytosol)
   Genes: WP_077734542.1

7. 2-C-methyl-D-erythritol 2,4-cyclodiphosphate synthase, EC 4.6.1.12
   2-phospho-4-(cytidine 5'-diphospho)-2-C-methyl-D-erythritol → 2-C-methyl-D-erythritol 2,4-cyclodiphosphate + CMP  (cytosol)
   Genes: WP_077733690.1

8. 2C-methyl-D-erythritol 2,4 cyclodiphosphate dehydratase
   2-C-methyl-D-erythritol 2,4-cyclodiphosphate + Nicotinamide adenine dinucleotide - reduced → 1-hydroxy-2-methyl-2-(E)-butenyl 4-diphosphate + H2O + Nicotinamide adenine dinucleotide  (cytosol)
   Genes: WP_077733512.1

9. 1-hydroxy-2-methyl-2-(E)-butenyl 4-diphosphate reductase (dmpp), EC 1.17.1.2
   H+ + 1-hydroxy-2-methyl-2-(E)-butenyl 4-diphosphate + Nicotinamide adenine dinucleotide - reduced → Dimethylallyl diphosphate + H2O + Nicotinamide adenine dinucleotide  (cytosol)
   Genes: WP_077733618.1 or WP_077734964.1

10. Dimethylallyltranstransferase, EC 2.5.1.1
   Dimethylallyl diphosphate + Isopentenyl diphosphate → Geranyl diphosphate + Diphosphate  (cytosol)
   Genes: WP_077734828.1

11. Geranyltranstransferase, EC 2.5.1.10
   Geranyl diphosphate + Isopentenyl diphosphate → Farnesyl diphosphate + Diphosphate  (cytosol)
   Genes: WP_077734828.1 or WP_077734843.1

12. Octaprenyl pyrophosphate synthase, EC 2.5.1.90
   Farnesyl diphosphate + 5 Isopentenyl diphosphate → All-trans-Octaprenyl diphosphate + 5 Diphosphate  (cytosol)
   Genes: WP_077733925.1

13. 1,4-dihydroxy-2-naphthoate octaprenyltransferase
   1,4-Dihydroxy-2-naphthoate + All-trans-Octaprenyl diphosphate → 2-Demethylmenaquinone 8 + CO2 + H+ + Diphosphate  (cytosol)

14. S-adenosylmethione:2-demethylmenaquinone methyltransferase
   2-Demethylmenaquinone 8 + S-Adenosyl-L-methionine → S-Adenosyl-L-homocysteine + H+ + Menaquinone 8  (cytosol)
   Genes: WP_077735017.1

15. Hydroxybenzoate octaprenyltransferase, EC 2.5.1.39
   4-Hydroxybenzoate + All-trans-Octaprenyl diphosphate → 3-Octaprenyl-4-hydroxybenzoate + Diphosphate  (cytosol)

16. Octaprenyl-hydroxybenzoate decarboxylase, EC 4.1.1.98
   3-Octaprenyl-4-hydroxybenzoate + H+ → 2-Octaprenylphenol + CO2  (cytosol)
   Genes: WP_077734383.1 or WP_077734603.1 or (WP_077734383.1 and WP_077734603.1)

17. 2-Octaprenylphenol hydroxylase
   2-Octaprenylphenol + 0.5 O2 → 2-Octaprenyl-6-hydroxyphenol  (cytosol)
   Genes: WP_077734409.1

18. 1-hydroxy-2-methyl-2-(E)-butenyl 4-diphosphate reductase (ipdp), EC 1.17.1.2
   H+ + 1-hydroxy-2-methyl-2-(E)-butenyl 4-diphosphate + Nicotinamide adenine dinucleotide - reduced → H2O + Isopentenyl diphosphate + Nicotinamide adenine dinucleotide  (cytosol)
   Genes: WP_077733618.1 or WP_077734964.1

19. Pyridoxine 5'-phosphate synthase
   1-deoxy-D-xylulose 5-phosphate + Nicotinamide adenine dinucleotide + O-Phospho-4-hydroxy-L-threonine → CO2 + H+ + 2 H2O + Nicotinamide adenine dinucleotide - reduced + Pyridoxine 5'-phosphate + Phosphate  (cytosol)
   Genes: WP_077733199.1 and WP_077734836.1

20. Pyridoxine 5'-phosphate oxidase, EC 1.4.3.5
   O2 + Pyridoxine 5'-phosphate → Hydrogen peroxide + Pyridoxal 5'-phosphate  (cytosol)
   Genes: WP_077733793.1

21. D-alanine transaminase
   D-Alanine + Pyridoxal 5'-phosphate → Pyridoxamine 5'-phosphate + Pyruvate  (cytosol)
   Genes: WP_077733853.1

22. Pyridoxamine 5'-phosphate oxidase, EC 1.4.3.5
   H2O + O2 + Pyridoxamine 5'-phosphate → Hydrogen peroxide + Ammonium + Pyridoxal 5'-phosphate  (cytosol)
   Genes: WP_077733793.1

23. Alanine transaminase
   L-Alanine + Pyridoxal 5'-phosphate → Pyridoxamine 5'-phosphate + Pyruvate  (cytosol)
   Genes: WP_077733853.1

24. Thiazole phosphate synthesis
   ATP + Dehydroglycine + 1-deoxy-D-xylulose 5-phosphate + H+ + IscS with bound sulfur + Nicotinamide adenine dinucleotide phosphate - reduced → 4-Methyl-5-(2-phosphoethyl)-thiazole + AMP + CO2 + 2 H2O + IscS sulfur acceptor protein + Nicotinamide adenine dinucleotide phosphate + Diphosphate  (cytosol)

25. Thiamine-phosphate diphosphorylase, EC 2.5.1.3
   2-Methyl-4-amino-5-hydroxymethylpyrimidine diphosphate + 4-Methyl-5-(2-phosphoethyl)-thiazole + H+ → Diphosphate + Thiamin monophosphate  (cytosol)
   Genes: WP_077733891.1

26. Thiamine-phosphate kinase, EC 2.7.4.16
   ATP + Thiamin monophosphate → ADP + Thiamine diphosphate  (cytosol)

27. ISC Cysteine desulfuration
   L-Cysteine + IscS sulfur acceptor protein → L-Alanine + IscS with bound sulfur  (cytosol)
   Genes: WP_077733353.1

28. ISC [2Fe-2S] regeneration
   [2Fe-1S] desulfurated iron-sulfur cluster + IscS with bound sulfur + IscU scaffold protein → 4 H+ + IscS sulfur acceptor protein + IscU with bound [2Fe-2S] cluster  (cytosol)
   Genes: WP_077733352.1 and WP_077733353.1

29. ISC [2Fe-2S] Synthesis II
   Flavin adenine dinucleotide reduced + 2 Fe2+ + 2 IscS with bound sulfur + IscU with bound [2Fe-2S] cluster → Flavin adenine dinucleotide oxidized + 6 H+ + 2 IscS sulfur acceptor protein + IscU with two bound [2Fe-2S] clusters  (cytosol)

30. ISC [4Fe-4S] Reduction
   Flavin adenine dinucleotide reduced + 2 H+ + IscU with two bound [2Fe-2S] clusters → Flavin adenine dinucleotide oxidized + IscU with bound [4Fe-4S] cluster  (cytosol)
   Genes: WP_077733352.1

31. ISC [4Fe-4S] Transfer
   4 H+ + IscU with bound [4Fe-4S] cluster → [4Fe-4S] iron-sulfur cluster + IscU scaffold protein  (cytosol)
   Genes: WP_077733351.1 and WP_077733352.1

32. Lipoate synthase
   [4Fe-4S] iron-sulfur cluster + 2 S-Adenosyl-L-methionine + H+ + Nicotinamide adenine dinucleotide + Octanoate (protein bound) → [2Fe-2S] iron-sulfur cluster + 2 5'-Deoxyadenosine + 2 Fe2+ + Lipoate (protein bound) + 2 L-Methionine + Nicotinamide adenine dinucleotide - reduced  (cytosol)
   Genes: WP_077734313.1

33. Biotin synthase
   [2Fe-2S] iron-sulfur cluster + S-Adenosyl-L-methionine + Dethiobiotin → [2Fe-1S] desulfurated iron-sulfur cluster + Biotin + 5'-Deoxyadenosine + H+ + L-Methionine  (cytosol)
   Genes: WP_077735024.1

34. Biotin synthase, EC 2.8.1.6
   Dethiobiotin + 2 Sulfur ⇌ Biotin + Hydrogen sulfide  (cytosol)

35. 5'-deoxyadenosine nuclosidase
   5'-Deoxyadenosine + H2O → 5'-deoxyribose + Adenine  (cytosol)

36. Ferrochelatase, EC 4.99.1.1
   Fe2+ + Protoporphyrin → 2 H+ + Protoheme  (cytosol)
   Genes: WP_077732936.1

37. ISC [2Fe-2S] Transfer
   4 H+ + IscU with bound [2Fe-2S] cluster → [2Fe-2S] iron-sulfur cluster + IscU scaffold protein  (cytosol)
   Genes: WP_077733351.1 and WP_077733352.1

38. MoaD sulfuration (nadh, assumed)
   IscS with bound sulfur + MoaD Protein with bound AMP + Nicotinamide adenine dinucleotide - reduced → AMP + IscS sulfur acceptor protein + MoaD Protein with thiocarboxylate + Nicotinamide adenine dinucleotide  (cytosol)

39. Molybdopterin synthase
   Cyclic pyranopterin monophosphate + Cu2+ + 2 MoaD Protein with thiocarboxylate → 5 H+ + 2 MoaD Protein with carboxylate + Molybdopterin  (cytosol)

40. Molybdopterin synthase sulfurylase
   ATP + H+ + MoaD Protein with carboxylate → MoaD Protein with bound AMP + Diphosphate  (cytosol)
   Genes: WP_077733792.1

41. Molybdopterin adenylyltransferase, EC 2.7.7.75
   ATP + H+ + Molybdopterin → Adenylated molybdopterin + Diphosphate  (cytosol)
   Genes: WP_077734570.1 or WP_077734622.1

42. Bis-molybdenum cofactor synthase
   Molybdenum cofactor + Adenylated molybdopterin → AMP + Bis-molybdenum cofactor + Cu2+  (cytosol)
   Genes: WP_077734569.1

43. Bis-molybdopterin guanine dinucleotide synthase (single GDP)
   Bis-molybdenum cofactor + GTP + H+ → Bis-molybdopterin mono-guanine dinucleotide + Diphosphate  (cytosol)
   Genes: WP_077733924.1 or WP_077734568.1

44. Bis-molybdopterin guanine dinucleotide synthase
   Bis-molybdopterin mono-guanine dinucleotide + GTP + H+ → Bis-molybdopterin guanine dinucleotide + Diphosphate  (cytosol)
   Genes: WP_077733924.1 or WP_077734568.1

45. Molybdenum cofactor synthase
   2 H+ + Molybdate + Adenylated molybdopterin → AMP + Cu2+ + H2O + Molybdenum cofactor  (cytosol)
   Genes: WP_077734569.1

46. Dihydrofolate synthase, EC 6.3.2.17
   ATP + Dihydropteroate + L-Glutamate → ADP + 7,8-Dihydrofolate + H+ + Phosphate  (cytosol)
   Genes: WP_077733189.1

47. Dihydrofolate reductase, EC 1.5.1.3
   7,8-Dihydrofolate + H+ + Nicotinamide adenine dinucleotide phosphate - reduced ⇌ Nicotinamide adenine dinucleotide phosphate + 5,6,7,8-Tetrahydrofolate  (cytosol)
   Genes: WP_077734516.1

48. Gamma-glutamylcysteine synthetase, EC 6.3.2.2
   ATP + L-Cysteine + L-Glutamate → ADP + Gamma-L-Glutamyl-L-cysteine + H+ + Phosphate  (cytosol)

49. Glutathione synthetase, EC 6.3.2.3
   ATP + Gamma-L-Glutamyl-L-cysteine + Glycine → ADP + Reduced glutathione + H+ + Phosphate  (cytosol)
   Genes: WP_077733014.1

50. Formaldehyde glutathione ligase (spontaneous), EC 4.4.1.22
   Formaldehyde + Reduced glutathione ⇌ Hydroxymethylglutathione  (cytosol)
   Genes: none (spontaneous)

51. Formaldehyde dehydrogenase, EC 1.1.1, 1.1.1.284
   Hydroxymethylglutathione + Nicotinamide adenine dinucleotide ⇌ S-Formylglutathione + H+ + Nicotinamide adenine dinucleotide - reduced  (cytosol)
   Genes: WP_077734997.1

52. S-Formylglutathione hydralase, EC 3.1.2.12
   S-Formylglutathione + H2O → Formate + Reduced glutathione + H+  (cytosol)
   Genes: WP_077734022.1

53. Glutamyl-tRNA synthetase, EC 6.1.1.24
   ATP + L-Glutamate + TRNA (Glu) → AMP + L-Glutamyl-tRNA(Glu) + Diphosphate  (cytosol)

54. Glutamyl-tRNA reductase, EC 1.2.1.70
   L-Glutamyl-tRNA(Glu) + H+ + Nicotinamide adenine dinucleotide phosphate - reduced → L-Glutamate 1-semialdehyde + Nicotinamide adenine dinucleotide phosphate + TRNA (Glu)  (cytosol)
   Genes: WP_077735015.1

55. Glutamate-1-semialdehyde aminotransferase, EC 5.4.3.8
   L-Glutamate 1-semialdehyde ⇌ 5-Amino-4-oxopentanoate  (cytosol)

56. Porphobilinogen synthase, EC 4.2.1.24
   2 5-Amino-4-oxopentanoate → H+ + 2 H2O + Porphobilinogen  (cytosol)
   Genes: WP_077734058.1

57. Hydroxymethylbilane synthase, EC 4.3.1.8
   H2O + 4 Porphobilinogen → Hydroxymethylbilane + 4 Ammonium  (cytosol)
   Genes: WP_077733320.1

58. Uroporphyrinogen-III synthase, EC 4.2.1.75
   Hydroxymethylbilane → H2O + Uroporphyrinogen III  (cytosol)
   Genes: WP_077733319.1

59. Uroporphyrinogen decarboxylase (uroporphyrinogen III), EC 4.1.1.37
   4 H+ + Uroporphyrinogen III → 4 CO2 + Coproporphyrinogen III  (cytosol)

60. Coproporphyrinogen oxidase (O2 required), EC 1.3.3.3
   Coproporphyrinogen III + 2 H+ + O2 → 2 CO2 + 2 H2O + Protoporphyrinogen IX  (cytosol)
   Genes: WP_077733612.1

61. Protoporphyrinogen oxidase (aerobic), EC 1.3.3.4
   1.5 O2 + Protoporphyrinogen IX → 3 H2O + Protoporphyrin  (cytosol)
   Genes: WP_077733627.1 or WP_077734381.1

62. Oxygen Independent coproporphyrinogen-III oxidase, EC 1.3.99.22
   2 S-Adenosyl-L-methionine + Coproporphyrinogen III → 2 CO2 + 2 5'-Deoxyadenosine + 2 L-Methionine + Protoporphyrinogen IX  (cytosol)
   Genes: WP_077732991.1

63. O-Phospho-4-hydroxy-L-threonine:2-oxoglutarate aminotransferase, EC 2.6.1.52
   L-Glutamate + 2-Oxo-3-hydroxy-4-phosphobutanoate ⇌ 2-Oxoglutarate + O-Phospho-4-hydroxy-L-threonine  (cytosol)

64. S-adenosylmethione:2-demthylmenaquinole methyltransferase (menaquinone 8), EC 2.1.1.163
   2-Demethylmenaquinol 8 + S-Adenosyl-L-methionine → S-Adenosyl-L-homocysteine + H+ + Menaquinol 8  (cytosol)
   Genes: WP_077735017.1

65. 4-amino-2-methyl-5-phosphomethylpyrimidine synthetase
   5-amino-1-(5-phospho-D-ribosyl)imidazole + H2O → 4-Amino-2-methyl-5-phosphomethylpyrimidine + 2 Formate + 4 H+  (cytosol)
   Genes: WP_077733910.1

66. Phosphomethylpyrimidine kinase, EC 2.7.4.7
   4-Amino-2-methyl-5-phosphomethylpyrimidine + ATP → 2-Methyl-4-amino-5-hydroxymethylpyrimidine diphosphate + ADP  (cytosol)
   Genes: WP_077733890.1 or WP_077733891.1 or WP_077734414.1

67. 4-amino-2-methyl-5-phosphomethylpyrimidine synthetase
   5-amino-1-(5-phospho-D-ribosyl)imidazole + H2O + Nicotinamide adenine dinucleotide → 4-Amino-2-methyl-5-phosphomethylpyrimidine + 2 Formate + 3 H+ + Nicotinamide adenine dinucleotide - reduced  (cytosol)
   Genes: WP_077733910.1

68. Aspartate 1-decarboxylase, EC 4.1.1.15
   L-Aspartate + H+ → Beta-Alanine + CO2  (cytosol)
   Genes: WP_077734136.1

69. Pantothenate synthase, EC 6.3.2.1
   Beta-Alanine + ATP + (R)-Pantoate → AMP + H+ + (R)-Pantothenate + Diphosphate  (cytosol)
   Genes: WP_077733936.1

70. Pantothenate kinase, EC 2.7.1.33
   ATP + (R)-Pantothenate → D-4'-Phosphopantothenate + ADP + H+  (cytosol)
   Genes: WP_077734308.1

71. Phosphopantothenate-cysteine ligase, EC 6.3.2.5
   D-4'-Phosphopantothenate + CTP + L-Cysteine → N-((R)-4-Phosphopantothenoyl)-L-cysteine + CMP + H+ + Diphosphate  (cytosol)
   Genes: WP_077733371.1

72. Phosphopantothenoylcysteine decarboxylase, EC 4.1.1.36
   N-((R)-4-Phosphopantothenoyl)-L-cysteine + H+ → CO2 + Pantetheine 4'-phosphate  (cytosol)
   Genes: WP_077733371.1

73. Pantetheine-phosphate adenylyltransferase, EC 2.7.7.3
   ATP + H+ + Pantetheine 4'-phosphate → Dephospho-CoA + Diphosphate  (cytosol)

74. Dephospho-CoA kinase, EC 2.7.1.24
   ATP + Dephospho-CoA → ADP + Coenzyme A + H+  (cytosol)

75. Biotin synthase (ala-L producing)
   L-Cysteine + Dethiobiotin → L-Alanine + Biotin + 2 H+  (cytosol)
   Genes: WP_077735024.1

76. Biotin synthase, EC 2.8.1.6
   S-Adenosyl-L-methionine + Dethiobiotin + Sulfur → Biotin + 5'-Deoxyadenosine + H+ + L-Methionine  (cytosol)
   Genes: WP_077735024.1

77. Cyclic pyranopterin monophosphate synthase, EC 4.1.99.18
   GTP + H2O → Cyclic pyranopterin monophosphate + Diphosphate  (cytosol)

78. 3,4-Dihydroxy-2-butanone-4-phosphate synthase, EC 4.1.99.12
   D-Ribulose 5-phosphate → 3,4-dihydroxy-2-butanone 4-phosphate + Formate + H+  (cytosol)

79. Riboflavin synthase, EC 2.5.1.78
   4-(1-D-Ribitylamino)-5-aminouracil + 3,4-dihydroxy-2-butanone 4-phosphate → 6,7-Dimethyl-8-(1-D-ribityl)lumazine + 2 H2O + Phosphate  (cytosol)
   Genes: WP_077733820.1

80. Riboflavin synthase, EC 2.5.1.9
   2 6,7-Dimethyl-8-(1-D-ribityl)lumazine → 4-(1-D-Ribitylamino)-5-aminouracil + Riboflavin  (cytosol)
   Genes: WP_077733851.1

81. Riboflavin kinase, EC 2.7.1.26
   ATP + Riboflavin → ADP + FMN + H+  (cytosol)
   Genes: WP_077734949.1

82. FMN adenylyltransferase, EC 2.7.7.2
   ATP + FMN + H+ → Flavin adenine dinucleotide oxidized + Diphosphate  (cytosol)
   Genes: WP_077734949.1

83. FMN reductase, EC 1.5.1.42
   FMN + H+ + Nicotinamide adenine dinucleotide - reduced → Reduced FMN + Nicotinamide adenine dinucleotide  (cytosol)
   Genes: WP_077734302.1

84. Erythrose 4-phosphate dehydrogenase, EC 1.2.1.72
   D-Erythrose 4-phosphate + H2O + Nicotinamide adenine dinucleotide ⇌ 4-Phospho-D-erythronate + 2 H+ + Nicotinamide adenine dinucleotide - reduced  (cytosol)
   Genes: WP_077734613.1 or WP_077734939.1

85. Erythronate 4-phosphate (4per) dehydrogenase, EC 1.1.1.290
   4-Phospho-D-erythronate + Nicotinamide adenine dinucleotide ⇌ H+ + Nicotinamide adenine dinucleotide - reduced + 2-Oxo-3-hydroxy-4-phosphobutanoate  (cytosol)

86. FAD reductase, EC 1.5.1.45
   Flavin adenine dinucleotide oxidized + H+ + Nicotinamide adenine dinucleotide - reduced → Flavin adenine dinucleotide reduced + Nicotinamide adenine dinucleotide  (cytosol)
   Genes: WP_077734042.1

87. GTP cyclohydrolase I, EC 3.5.4.16
   GTP + H2O → 2-Amino-4-hydroxy-6-(erythro-1,2,3-trihydroxypropyl)dihydropteridine triphosphate + Formate + H+  (cytosol)
   Genes: WP_077734830.1

88. Dihydroneopterin triphosphate pyrophosphatase, EC 3.6.1.67
   2-Amino-4-hydroxy-6-(erythro-1,2,3-trihydroxypropyl)dihydropteridine triphosphate + H2O → Dihydroneopterin monophosphate + H+ + Diphosphate  (cytosol)
   Genes: WP_077732971.1 or WP_077733550.1 or WP_077733801.1 or WP_077733926.1 or WP_077734950.1

89. Dihydroneopterin monophosphate dephosphorylase, EC 3.6.1.-
   Dihydroneopterin monophosphate + H2O → Dihydroneopterin + Phosphate  (cytosol)
   Genes: WP_077732971.1 or WP_077732983.1 or WP_077733550.1 or WP_077733801.1

90. GTP cyclohydrolase II (25drapp), EC 3.5.4.25
   GTP + 3 H2O → 2,5-Diamino-6-(ribosylamino)-4-(3H)-pyrimidinone 5'-phosphate + Formate + 2 H+ + Diphosphate  (cytosol)
   Genes: WP_077733594.1

91. Diaminohydroxyphosphoribosylaminopryrimidine deaminase (25drapp), EC 3.5.4.26
   2,5-Diamino-6-(ribosylamino)-4-(3H)-pyrimidinone 5'-phosphate + H+ + H2O → 5-Amino-6-(5'-phosphoribosylamino)uracil + Ammonium  (cytosol)
   Genes: WP_077734985.1

92. 5-amino-6-(5-phosphoribosylamino)uracil reductase, EC 1.1.1.193
   5-Amino-6-(5'-phosphoribosylamino)uracil + H+ + Nicotinamide adenine dinucleotide phosphate - reduced → 5-Amino-6-(5'-phosphoribitylamino)uracil + Nicotinamide adenine dinucleotide phosphate  (cytosol)
   Genes: WP_077734985.1

93. Pyrimidine phosphatase, EC 3.1.3.-
   5-Amino-6-(5'-phosphoribitylamino)uracil + H2O → 4-(1-D-Ribitylamino)-5-aminouracil + Phosphate  (cytosol)
   Genes: WP_077735001.1

94. Hydroxymethylpyrimidine kinase (ATP), EC 2.7.1.49
   4-Amino-5-hydroxymethyl-2-methylpyrimidine + ATP → 4-Amino-2-methyl-5-phosphomethylpyrimidine + ADP + H+  (cytosol)
   Genes: WP_077733890.1 or WP_077733891.1 or WP_077734414.1

95. Isochorismate synthase, EC 5.4.4.2
   Chorismate ⇌ Isochorismate  (cytosol)
   Genes: WP_077734328.1

96. Isochorismatase, EC 3.3.2.1
   H2O + Isochorismate → 2,3-Dihydro-2,3-dihydroxybenzoate + Pyruvate  (cytosol)
   Genes: WP_077734327.1

97. 2,3-dihydro-2,3-dihydroxybenzoate dehydrogenase, EC 1.3.1.28
   2,3-Dihydro-2,3-dihydroxybenzoate + Nicotinamide adenine dinucleotide ⇌ 2,3-Dihydroxybenzoate + H+ + Nicotinamide adenine dinucleotide - reduced  (cytosol)
   Genes: WP_077734326.1

98. 2,3-dihydroxybenzoate adenylate synthase, EC 2.7.7.58
   2,3-Dihydroxybenzoate + ATP + H+ → (2,3-Dihydroxybenzoyl)adenylate + Diphosphate  (cytosol)
   Genes: WP_077734330.1

99. Enterochelin synthase
   3 (2,3-Dihydroxybenzoyl)adenylate + 3 L-seryl-AMP → 6 AMP + Enterochelin + 6 H+  (cytosol)

100. Lipoyl(octanoyl) transferase
   H+ + Octanoyl-ACP (n-C8:0ACP) → Acyl carrier protein + Octanoate (protein bound)  (cytosol)
   Genes: WP_077734312.1

101. 3-methyl-2-oxobutanoate hydroxymethyltransferase, EC 2.1.2.11
   3-Methyl-2-oxobutanoate + H2O + 5,10-Methylenetetrahydrofolate → 2-Dehydropantoate + 5,6,7,8-Tetrahydrofolate  (cytosol)
   Genes: WP_077734016.1

102. 2-dehydropantoate 2-reductase, EC 1.1.1.169
   2-Dehydropantoate + H+ + Nicotinamide adenine dinucleotide phosphate - reduced → Nicotinamide adenine dinucleotide phosphate + (R)-Pantoate  (cytosol)

103. NAD diphosphatase, EC 3.6.1.9
   H2O + Nicotinamide adenine dinucleotide → AMP + 2 H+ + NMN  (cytosol)
   Genes: WP_077733684.1

104. Nicotinamide-nucleotide amidase, EC 3.5.1.42
   H2O + NMN → Ammonium + Nicotinate D-ribonucleotide  (cytosol)

105. NAD kinase, EC 2.7.1.23
   ATP + Nicotinamide adenine dinucleotide → ADP + H+ + Nicotinamide adenine dinucleotide phosphate  (cytosol)
   Genes: WP_077733759.1

106. NAD nucleosidase, EC 3.5.1.-
   H2O + Nicotinamide adenine dinucleotide → ADPribose + H+ + Nicotinamide  (cytosol)

107. Nicotinamidase, EC 3.5.1.19
   H2O + Nicotinamide → Nicotinate + Ammonium  (cytosol)
   Genes: WP_077734353.1

108. NAD synthase (nh3), EC 6.3.1.5
   ATP + Deamino-NAD+ + Ammonium → AMP + H+ + Nicotinamide adenine dinucleotide + Diphosphate  (cytosol)

109. Naphthoate synthase, EC 4.1.3.36
   O-Succinylbenzoyl-CoA → Coenzyme A + 1,4-Dihydroxy-2-naphthoate  (cytosol)

110. (L-seryl)adenylate synthase
   ATP + H+ + L-Serine ⇌ Diphosphate + L-seryl-AMP  (cytosol)

111. Tyrosine lyase, EC 4.1.99.19
   S-Adenosyl-L-methionine + Nicotinamide adenine dinucleotide phosphate - reduced + L-Tyrosine → P-Cresol + 5'-Deoxyadenosine + Dehydroglycine + H+ + L-Methionine + Nicotinamide adenine dinucleotide phosphate  (cytosol)
   Genes: WP_077734415.1